Heparan sulfate biosynthesis in Pycnococcus provasolii

Class: Glycan metabolism. Proteins placed by automatic annotation (unreviewed entries).

Member: protein xylosyltransferase (EC 2.4.2.26). Genes: PPROV_000592500 (A0A830HKQ3)
  L-seryl-[protein] + UDP-alpha-D-xylose = 3-O-(beta-D-xylosyl)-L-seryl-[protein] + UDP + H(+) [RHEA:50192]
